Organism: Trichoderma asperellum CBS 433.97. Proteins placed by automatic annotation (unreviewed entries).

Other members. Genes: M441DRAFT_152362 (A0A2T3YT78), M441DRAFT_203210 (A0A2T3YUC4), M441DRAFT_65584 (A0A2T3ZG55), M441DRAFT_128828 (A0A2T3ZQG4)

Pathway: cellulose degradation (glycan metabolism) in Trichoderma asperellum CBS 433.97.
